Organism: Arthrobacter crystallopoietes BAB-32. Proteins placed by automatic annotation (unreviewed entries).

Sub-pathway: coproporphyrinogen-III from 5-aminolevulinate
Step 1 of 4: porphobilinogen synthase (EC 4.2.1.24). Genes: D477_003373 (N1UZ00)
  2 5-aminolevulinate = porphobilinogen + 2 H2O + H(+) [RHEA:24064]
Step 3 of 4: uroporphyrinogen-III synthase (EC 4.2.1.75). Genes: D477_003378 (N1V696)
  hydroxymethylbilane = uroporphyrinogen III + H2O [RHEA:18965]
Step 4 of 4: uroporphyrinogen decarboxylase (EC 4.1.1.37). Genes: hemE (D477_016710, N1UZ80)
  uroporphyrinogen III + 4 H(+) = coproporphyrinogen III + 4 CO2 [RHEA:19865]

Pathway: protoporphyrin-IX biosynthesis (porphyrin-containing compound metabolism) in Arthrobacter crystallopoietes BAB-32.
